DTTP biosynthesis in Caballeronia telluris

Class: Pyrimidine metabolism. Proteins placed by automatic annotation (unreviewed entries).

Member: thymidylate synthase (EC 2.1.1.45). Genes: thyA (AWB66_02619, A0A158HTZ9)
  dUMP + (6R)-5,10-methylene-5,6,7,8-tetrahydrofolate = 7,8-dihydrofolate + dTMP [RHEA:12104]
